# alpha-Linolenic acid metabolism - Tremella mesenterica
KEGG pathway tms00592
Organism: Tremella mesenterica (Eukaryotes > Fungi > Basidiomycetes > Tremellomycetes)
Projected from a reference pathway through KEGG orthologs, so not all of it need apply to this organism.
Class: Metabolism > Lipid metabolism

[Reactions]
- OPC8-CoA => trans-2-Enoyl-OPC8-CoA. OPC8-CoA + FAD <=> trans-2-Enoyl-OPC8-CoA + FADH2 (R07888, EC 1.3.3.6). Catalysed by acyl-CoA oxidase: TREMEDRAFT_70504.
- 3-Oxo-OPC8-CoA => OPC6-CoA. OPC6-CoA + Acetyl-CoA <=> CoA + 3-Oxo-OPC8-CoA (R07891, EC 2.3.1.16). Catalysed by acetyl-CoA acyltransferase 1: TREMEDRAFT_24802.
- OPC6-CoA => trans-2-Enoyl-OPC6-CoA. OPC6-CoA + FAD <=> trans-2-Enoyl-OPC6-CoA + FADH2 (R07892, EC 1.3.3.6). Catalysed by acyl-CoA oxidase: TREMEDRAFT_70504.
- 3-Oxo-OPC6-CoA => OPC4-CoA. OPC4-CoA + Acetyl-CoA <=> CoA + 3-Oxo-OPC6-CoA (R07895, EC 2.3.1.16). Catalysed by acetyl-CoA acyltransferase 1: TREMEDRAFT_24802.
- OPC4-CoA => trans-2-Enoyl-OPC4-CoA. OPC4-CoA + FAD <=> trans-2-Enoyl-OPC4-CoA + FADH2 (R07896, EC 1.3.3.6). Catalysed by acyl-CoA oxidase: TREMEDRAFT_70504.
- 3-Oxo-OPC4-CoA => (+)-7-Isojasmonic acid CoA. (+)-7-Isojasmonic acid CoA + Acetyl-CoA <=> CoA + 3-Oxo-OPC4-CoA (R07899, EC 2.3.1.16). Catalysed by acetyl-CoA acyltransferase 1: TREMEDRAFT_24802.
